EMBL GEMs Treponema porcinum ATCC BAA 908: Glutamate metabolism
Organism: Treponema porcinum ATCC BAA 908
5 reactions and 5 genes.
The model file names no subsystems; reactions are grouped by the subsystem or pathway that their identifiers have in BiGG, VMH, KEGG or MetaCyc, so a group may be only a fragment of its pathway.

reaction | equation | compartment | EC | gene rule | PMID
Glutamine synthetase | ATP + L-Glutamate + Ammonium → ADP + L-Glutamine + H+ + Phosphate | cytosol | 6.3.1.2 | B5D55_RS01190 [WP_078932146_1] or B5D55_RS01210 [WP_078932149_1] | -
Glutamate synthase  NADH2 | 2-Oxoglutarate + L-Glutamine + H+ + NADH → 2 L-Glutamate + NAD+ | cytosol | 1.4.1.14 | B5D55_RS01170 [WP_078932266_1] | -
Glutamate dehydrogenase  NAD | L-Glutamate + H2O + NAD+ → 2-Oxoglutarate + H+ + NADH + Ammonium | cytosol | 1.4.1.4 | gdhA [WP_078932611_1] | -
Glutamate dehydrogenase (NADP) | L-Glutamate + H2O + NADP+ ⇌ 2-Oxoglutarate + H+ + NADPH + Ammonium | cytosol | 1.4.1.4 | gdhA [WP_078932611_1] | -
Glutamate synthase (NADPH) | 2-Oxoglutarate + L-Glutamine + H+ + NADPH → 2 L-Glutamate + NADP+ | cytosol | 1.4.1.13 | gltB [WP_078932138_1] and B5D55_RS01170 [WP_078932266_1] | -